RNA biosynthesis > RNA polymerase II-dependent transcription > transcription initiation > TFIIe basal transcription factor heterodimer > subunit alpha
Hordeum vulgare, MapMan bin assignment (PLAZA 5.0)

Identifier: 15.3.3.3.1
Parent bin: RNA biosynthesis > RNA polymerase II-dependent transcription > transcription initiation > TFIIe basal transcription factor heterodimer

Genes assigned to this bin (1):
- Horvu_MOREX_3H01G690000
